Protein homeostasis > proteolysis > protease inhibitor activities > Serpin protease inhibitor
Eucalyptus grandis, MapMan bin assignment (PLAZA 5.0)

Identifier: 19.4.6.1
Parent bin: Protein homeostasis > proteolysis > protease inhibitor activities

Genes assigned to this bin (3):
- LOC104447766 (serpin-ZX)
- LOC104447765 (serpin-ZX)
- LOC104447764 (serpin-ZX)
